# Solute transport > carrier-mediated transport > solute transporter (MTCC)

Organism: Brachypodium distachyon
Source: MapMan bin assignment (PLAZA 5.0)

Genes assigned to this bin (56):
LOC100822442, LOC100839376, LOC100823328, LOC100834867, LOC106866561, LOC100824069, LOC100842423, LOC100846272, LOC100838636, LOC100831348, LOC100839699, LOC100833324, LOC100821117, LOC100838576, LOC100829840, LOC100845840, LOC100821327, LOC100835358, LOC100844271, LOC100822786, LOC100835040, LOC100830210, LOC100834437, LOC100824225, LOC100845431,
LOC100827758, LOC104581321, LOC100837651, LOC100845836, LOC100834938, LOC100843950, LOC100832527, LOC100840873, LOC100822118, LOC100842176, LOC100840949, LOC100841434, Bradi1g08301, LOC100832814, LOC100831135, LOC100826429, LOC100829263, LOC100824595, LOC100837989, LOC100838581, LOC100828081, LOC100822329, LOC100833071, LOC100829369, LOC100827424,
LOC100833056, LOC100834382, LOC100840253, LOC100821499, Bradi4g31561, LOC100844415

Identifier: 24.2.13
Parent bin: Solute transport > carrier-mediated transport
